Cysteine degradation

Organism: Cucumis sativus
Source: Plant Reactome R-CSA-1119612; GO: L-cysteine catabolic process (GO:0019448)

Inferred computationally, by protein orthology, from the curated rice pathway; names of forms and residue numbers follow that pathway's proteins.

Parent pathway: Amino acid catabolism

Steps (the source gives no order; links and order are inferred where one step's product is used by another):

Step 1: Formation of sulfite
Inputs: S-sulfanylglutathione + H2O + O2
Outputs: sulfite(2-) + GSH
Compartment: mitochondrial matrix
Catalysed by: LOC101221943, sulfur dioxygenase activity (EC 1.13.11.18)
Where:
  GSH = glutathione
Followed by: step 2

Step 2: Conversion of sulfite to sulfate
Inputs: H2O + sulfite(2-) + O2
Outputs: H2O2 + SO4(2-)
Compartment: mitochondrial matrix
Catalysed by: Homologues of Sulfite oxidase, sulfite oxidase activity (EC 1.8.3.1)
Where:
  SO4(2-) = sulfate
  Homologues of Sulfite oxidase = any of LOC101214714, Csa_2G406690

Step 3: Conversion of L-Cys to L-Ala
Inputs: a protein L-cysteine + L-Cys
Outputs: L-Ala + a protein-S-sulfanylcysteine
Compartment: mitochondrial matrix
Catalysed by: LOC101218146, cysteine desulfurase activity (EC 2.8.1.7)
Where:
  L-Cys = L-cysteine zwitterion
  L-Ala = L-alanine zwitterion

Step 4: Conversion of L-Cys to sulfide
Inputs: H2O + L-Cys
Outputs: NH3 + S(2-) + PYR
Compartment: peroxisomal matrix
Catalysed by: LOC101221312, L-cysteine desulfhydrase activity (EC 4.4.1.1)
Where:
  S(2-) = sulfide(2-)
  PYR = pyruvate

Step 5: Conversion of L-Cys to sulfide
Inputs: H2O + L-Cys
Outputs: NH3 + PYR + S(2-)
Compartment: cytosol
Catalysed by: LOC101221312, L-cysteine desulfhydrase activity (EC 4.4.1.1)

Step 6: Conversion of 3-mercaptopyruvate to pyruvate
Inputs: 3MPYR + HCN
Outputs: HSCN + PYR
Compartment: mitochondrial matrix
Catalysed by: LOC101220393 [cytosol], 3-mercaptopyruvate sulfurtransferase activity (EC 2.8.1.2)
Where:
  3MPYR = 3-mercaptopyruvate
  HCN = hydrogen cyanide
  HSCN = thiocyanate

Members (6): Csa_2G406690, LOC101214714, LOC101218146, LOC101220393, LOC101221312, LOC101221943